# Pseudomonas allii To-1

Carbohydrate-active enzymes of this genome, by CAZy family (locus or protein name [GenBank protein]).
Taxonomy ID: 2740531
Lineage: cellular organisms; Bacteria; Pseudomonadati; Pseudomonadota; Gammaproteobacteria; Pseudomonadales; Pseudomonadaceae; Pseudomonas
Glycoside Hydrolases (GH) in 40 proteins; GlycosylTransferases (GT) in 46 proteins; Polysaccharide Lyases (PL) in 3 proteins; Carbohydrate Esterases (CE) in 5 proteins; Auxiliary Activitys (AA) in 1 proteins; Carbohydrate-Binding Modules (CBM) in 8 proteins

GH3
  PALTO1_10930 [BFY79924.1]
  PALTO1_13600 (BglX) [BFY80191.1]
  PALTO1_15530 (NagZ) [BFY80384.1]
GH8
  PALTO1_02800 (BcsZ) [BFY79111.1]
GH13
  PALTO1_26190 (Tres_1) [BFY81450.1]
  PALTO1_48650 (TreC) [BFY83696.1]
  PALTO1_26180 [BFY81449.1]
  PALTO1_30910 [BFY81922.1]
  PALTO1_30470 (Tres_2) [BFY81878.1]
GH15
  PALTO1_19280 [BFY80759.1]
GH17
  PALTO1_17710 [BFY80602.1]
GH17+GT2
  PALTO1_12260 (NdvB) [BFY80057.1]
GH19
  PALTO1_11540 (fragment) [BFY79985.1]
  PALTO1_39920 [BFY82823.1]
  PALTO1_34850 [BFY82316.1]
GH23
  PALTO1_44470 (Iagb_1) [BFY83278.1]
  PALTO1_54450 (Iagb_2) [BFY84276.1]
  PALTO1_48610 (MltF) [BFY83692.1]
  PALTO1_16560 [BFY80487.1]
  PALTO1_15400 [BFY80371.1]
GH23+CBM50+CBM50
  PALTO1_24940 [BFY81325.1]
GH33
  PALTO1_49330 [BFY83764.1]
GH39
  PALTO1_19120 [BFY80743.1]
GH50
  PALTO1_12950 [BFY80126.1]
GH68
  PALTO1_21480 [BFY80979.1]
GH73
  PALTO1_42820 (FlgJ) [BFY83113.1]
GH77
  PALTO1_30900 (MalQ) [BFY81921.1]
GH102
  PALTO1_55040 [BFY84335.1]
GH103
  PALTO1_52100 (MltB) [BFY84041.1]
  PALTO1_52030 [BFY84034.1]
GH104
  PALTO1_35440 [BFY82375.1]
GH166+CE21
  PALTO1_02660 [BFY79097.1]
GH186
  PALTO1_11740 [BFY80005.1]
GHnc
  PALTO1_32910 [BFY82122.1]
  PALTO1_28270 [BFY81658.1]
  PALTO1_20140 [BFY80845.1]
GT2
  PALTO1_23930 [BFY81224.1]
  PALTO1_03520 (MdoH) [BFY79183.1]
  PALTO1_04180 [BFY79249.1]
  PALTO1_09710 (Alg8) [BFY79802.1]
  PALTO1_29330 (ArnC) [BFY81764.1]
  PALTO1_02780 (BcsA) [BFY79109.1]
  PALTO1_19160 [BFY80747.1]
  PALTO1_04610 (WapR) [BFY79292.1]
  PALTO1_30970 [BFY81928.1]
  PALTO1_43950 [BFY83226.1]
  PALTO1_43870 (fragment) [BFY83218.1]
  PALTO1_01430 (PgaC) [BFY78974.1]
  PALTO1_16270 [BFY80458.1]
GT4
  PALTO1_02710 (PelF) [BFY79102.1]
  PALTO1_19130 [BFY80744.1]
  PALTO1_04600 [BFY79291.1]
  PALTO1_19100 [BFY80741.1]
  PALTO1_49850 [BFY83816.1]
  PALTO1_16230 [BFY80454.1]
  PALTO1_23890 [BFY81220.1]
  PALTO1_23960 (WcaI) [BFY81227.1]
  PALTO1_23910 [BFY81222.1]
  PALTO1_04490 [BFY79280.1]
  PALTO1_19110 [BFY80742.1]
GT5
  PALTO1_30880 (GlgA) [BFY81919.1]
GT9
  PALTO1_04470 (WaaF) [BFY79278.1]
  PALTO1_04480 (WaaC) [BFY79279.1]
GT19
  PALTO1_12490 (LpxB) [BFY80080.1]
GT28
  PALTO1_09250 (MurG) [BFY79756.1]
GT30
  PALTO1_04710 (WaaA) [BFY79302.1]
GT35
  PALTO1_03280 [BFY79159.1]
GT51
  PALTO1_55680 (MtgA) [BFY84399.1]
  PALTO1_06140 (Pbpc_1) [BFY79445.1]
  PALTO1_59140 (Pbpc_2) [BFY84745.1]
  PALTO1_50420 (MrcB) [BFY83873.1]
  PALTO1_03920 [BFY79223.1]
GT83
  PALTO1_38830 (Arnt_2) [BFY82714.1]
  PALTO1_29360 (Arnt_1) [BFY81767.1]
GT104
  PALTO1_16800 (EarP) [BFY80511.1]
GT119
  PALTO1_09240 (FtsW) [BFY79755.1]
  PALTO1_52110 (RodA) [BFY84042.1]
GT121
  PALTO1_04620 [BFY79293.1]
GTnc
  PALTO1_26040 [BFY81435.1]
  PALTO1_16260 [BFY80457.1]
  PALTO1_43930 [BFY83224.1]
PL1
  PALTO1_21470 [BFY80978.1]
PL5
  PALTO1_09650 [BFY79796.1]
PL7
  PALTO1_54910 [BFY84322.1]
CE4
  PALTO1_41870 (PuuE) [BFY83018.1]
CE4+GH153
  PALTO1_01420 (PgaB) [BFY78973.1]
CE9
  PALTO1_48500 (NagA) [BFY83681.1]
CE11
  PALTO1_09310 (LpxC) [BFY79762.1]
AA10+CBM73
  PALTO1_54430 [BFY84274.1]
CBM48+GH13
  PALTO1_30930 (GlgX) [BFY81924.1]
  PALTO1_26200 (GlgB) [BFY81451.1]
  PALTO1_30890 (TreZ) [BFY81920.1]
CBM50
  PALTO1_04970 [BFY79328.1]
  PALTO1_12660 [BFY80097.1]
  PALTO1_02450 (LysM) [BFY79076.1]